Lelliottia_amnigena_S30_bc30_testmultiplegenomes (TheMEMOLab/SalmonMicrobialGenomeAtlas_SMGA): Lysine metabolism
Organism: Lelliottia amnigena
11 reactions and 11 genes.

- L-Aspartate 4-semialdehyde + Pyruvate -> 2,3-Dihydrodipicolinate + 2 H2O + H+ in the cytosol. dihydrodipicolinate synthase, encoded by Lelliottia_amnigena_S30_bc30__testmultiplegenomes.RAST.CDS.3486.
- 2,3-Dihydrodipicolinate + H+ + NADPH -> NADP+ + 2,3,4,5-Tetrahydrodipicolinate in the cytosol. dihydrodipicolinate reductase (NADPH) (EC 1.3.1.26), encoded by Lelliottia_amnigena_S30_bc30__testmultiplegenomes.RAST.CDS.1476.
- NAD+ + 2,3,4,5-Tetrahydrodipicolinate <-> 2,3-Dihydrodipicolinate + H+ + NADH in the cytosol. 2,3,4,5-Tetrahydrodipicolinate:NAD+ oxidoreductase, encoded by Lelliottia_amnigena_S30_bc30__testmultiplegenomes.RAST.CDS.1476.
- H2O + Succinyl-CoA + 2,3,4,5-Tetrahydrodipicolinate -> CoA + N-Succinyl-2-L-amino-6-oxoheptanedioate in the cytosol. tetrahydrodipicolinate succinylase (EC 2.3.1.117), encoded by Lelliottia_amnigena_S30_bc30__testmultiplegenomes.RAST.CDS.1350.
- 2-Oxoglutarate + N-Succinyl-LL-2,6-diaminoheptanedioate <-> L-glutamate + N-Succinyl-2-L-amino-6-oxoheptanedioate in the cytosol. succinyldiaminopimelate transaminase (EC 2.6.1.17), encoded by Lelliottia_amnigena_S30_bc30__testmultiplegenomes.RAST.CDS.2554 or Lelliottia_amnigena_S30_bc30__testmultiplegenomes.RAST.CDS.2555.
- L-2-Amino-6-oxopimelate -> H2O + H+ + 2,3,4,5-Tetrahydrodipicolinate in the cytosol. L-2-Amino-6-oxopimelate conversion to 2,3,4,5-Tetrahydrodipicolinate (spontaneous), no gene assigned.
- H2O + N-Succinyl-LL-2,6-diaminoheptanedioate -> LL-2,6-Diaminoheptanedioate + Succinate in the cytosol. succinyl-diaminopimelate desuccinylase (EC 3.5.1.18), encoded by Lelliottia_amnigena_S30_bc30__testmultiplegenomes.RAST.CDS.3494.
- LL-2,6-Diaminoheptanedioate <-> meso-2,6-Diaminoheptanedioate in the cytosol. diaminopimelate epimerase (EC 5.1.1.7), encoded by Lelliottia_amnigena_S30_bc30__testmultiplegenomes.RAST.CDS.2329.
- meso-2,6-Diaminoheptanedioate + H+ -> CO2 + L-lysine in the cytosol. diaminopimelate decarboxylase (EC 4.1.1.20), encoded by Lelliottia_amnigena_S30_bc30__testmultiplegenomes.RAST.CDS.3093.
- L-lysine <-> (3S)-3,6-Diaminohexanoate in the cytosol. Lysine 2,3-aminomutase (EC 5.4.3.2), encoded by Lelliottia_amnigena_S30_bc30__testmultiplegenomes.RAST.CDS.1758.
- H+ + L-lysine -> 1,5-Diaminopentane + CO2 in the cytosol. lysine decarboxylase (EC 4.1.1.18), encoded by Lelliottia_amnigena_S30_bc30__testmultiplegenomes.RAST.CDS.1328 or Lelliottia_amnigena_S30_bc30__testmultiplegenomes.RAST.CDS.1329.